A KEGG organism pathway
Organism: Arcobacter porcinus (Prokaryotes > Bacteria > Campylobacterota > Arcobacter)
Genes are placed on KEGG's reference pathway by orthology. The organism may not use every step.

[Reactions]
Cys-Gly => Glycine + L-Cysteine. Cys-Gly + H2O <=> L-Cysteine + Glycine (R00899, EC 3.4.11.1, 3.4.13.-). Catalysed by leucyl aminopeptidase: APORC_0777; dipeptidase D: pepD (APORC_1062).
R-S-Cysteinylglycine => S-Substituted L-cysteine + Glycine. R-S-Cysteinylglycine + H2O <=> S-Substituted L-cysteine + Glycine (R04951, EC 3.4.11.1, 3.4.13.-). Catalysed by leucyl aminopeptidase: APORC_0777; dipeptidase D: pepD.
NADP+ => NADPH. Isocitrate + NADP+ <=> 2-Oxoglutarate + CO2 + NADPH + H+ (R00267, EC 1.1.1.42). Catalysed by isocitrate dehydrogenase: icd (APORC_0867).
Putrescine => Spermidine. S-Adenosylmethioninamine + Putrescine <=> 5'-Methylthioadenosine + Spermidine (R01920, EC 2.5.1.16). Catalysed by spermidine synthase: speE (APORC_0151).
Cadaverine => Aminopropylcadaverine. S-Adenosylmethioninamine + Cadaverine <=> 5'-Methylthioadenosine + Aminopropylcadaverine (R08359, EC 2.5.1.16). Catalysed by spermidine synthase: speE.

[Other genes on the map]
[EC:3.4.13.-]

The pathway described above: Glutathione metabolism - Arcobacter porcinus
KEGG pathway apoc00480
Class: Metabolism > Metabolism of other amino acids
